Hbb-bs
Organism: Mus musculus (translated from human by orthology)
Identifier: A8DUK4

Regulation collected from pathway and interaction resources:
- Hp (Haptoglobin) inhibits Hbb-bs [BioGRID, HINT, HPRD, SIGNOR; PMID 7378053, 25410714, 25497229, 9315856]
- Signalling regulators without a cited paper, each activates Hbb-bs: Gata1, Klf1, Lmln [Wang]
- Klf1 induces transcription of Hbb-bs [ARACNe-GTEx, ExTRI, GEREDB, JASPAR, NTNU.Curated, SIGNOR, TRRUST, DoRothEA confidence B; PMID 10468560, 10535918, 10575545, 10652365, 10706605, 10990462, 11238130, 11259590, 11287616, 12556498, 14764531, 15384985, 15833715, 16705186, 19220418, 19251649, 20676097, 21220744, 21539536, 21610079, 7682653, 7753194, 7829533, 8195185, 8901569, 8916973, 8918890, 8924208, 9207479, 9418858, 9422764, 9545245, 9603943, 9668528, 9707565, 9778250]
- Gata1 (Erythroid transcription factor) induces transcription of Hbb-bs [ARACNe-GTEx, DoRothEA-A, ENCODE-proximal, ExTRI, HTRI, HTRIdb, NTNU.Curated, ORegAnno, TRRUST, DoRothEA confidence A; PMID 12193659, 12379744, 12556492, 12556498, 14695898, 1515647, 15358512, 1559609, 15833715, 17196618, 18586828, 20564185, 21220744, 22164220, 2461328, 2911469, 3243278]
- Nfe2 induces transcription of Hbb-bs [ExTRI, GEREDB, NTNU.Curated, SIGNOR; PMID 10891470, 12000849, 12031797, 12379744, 12582249, 16287851, 18308612, 7918632, 9478996, 9558374]
- Dlx4 (Homeobox protein DLX-4) induces transcription of Hbb-bs [ExTRI, HTRI, HTRIdb, DoRothEA confidence D; PMID 11707330, 11909945, 15308321, 17133428, 18656399, 1984681]
- Bach1 (Transcription regulator protein BACH1) represses transcription of Hbb-bs [ExTRI, GEREDB, GOA, NTNU.Curated; PMID 14660636, 15175654, 15809329, 16824198, 8887638]
- Usf1 (Upstream stimulatory factor 1) induces transcription of Hbb-bs [ExTRI, NTNU.Curated; PMID 12000849, 16943425, 17970752, 19491096, 19704006]
- Myc (Myc proto-oncogene protein) induces transcription of Hbb-bs [ExTRI, GEREDB, HTRI, HTRIdb, NTNU.Curated, DoRothEA confidence D; PMID 12695333, 1904416, 24725430]
- Nfe2l2 (Nuclear factor erythroid 2-related factor 2) induces transcription of Hbb-bs [ExTRI, TRRUST, DoRothEA confidence D; PMID 15206576, 15469687, 7937919]
- Bcl11a (BCL11 transcription factor A) activates (majority of sources) or inhibits Hbb-bs [ExTRI, Pavlidis2021; PMID 20395365, 23576758]
- Nr2f2 (COUP transcription factor 2) represses transcription of Hbb-bs [NTNU.Curated; PMID 16943425, 17970752]
- Bach2 (Transcription regulator protein BACH2) represses transcription of Hbb-bs [GOA; PMID 8887638]
- Cebpb (CCAAT/enhancer-binding protein beta) induces transcription of Hbb-bs [ExTRI, TRRUST, DoRothEA confidence D; PMID 15833715]
- Cebpg (CCAAT/enhancer-binding protein gamma) induces transcription of Hbb-bs [ExTRI, TRRUST, DoRothEA confidence D; PMID 15833715]
- Elf4 (ETS-related transcription factor Elf-4) induces transcription of Hbb-bs [TRRUST, DoRothEA confidence D; PMID 15286431]
- Epas1 (Endothelial PAS domain-containing protein 1) induces transcription of Hbb-bs [SIGNOR; PMID 20534544]
- Esr2 (Estrogen receptor beta) induces transcription of Hbb-bs [HTRI, HTRIdb, DoRothEA confidence D; PMID 20034404]
- Etv6 (Transcription factor ETV6) induces transcription of Hbb-bs [SIGNOR; PMID 15958056]
- Fgf2 (Fibroblast growth factor 2) represses transcription of Hbb-bs [SIGNOR; PMID 8142649]
- Klf8 (Krueppel-like factor 8) represses transcription of Hbb-bs [GOA, SIGNOR; PMID 10756197]
- Nfe2l1 (Endoplasmic reticulum membrane sensor NFE2L1) induces transcription of Hbb-bs [ExTRI, GEREDB, NTNU.Curated; PMID 9087432]
- Nfe2l3 (Nuclear factor erythroid 2-related factor 3) induces transcription of Hbb-bs [ExTRI, NTNU.Curated; PMID 10037736]
- Nfya (Nuclear transcription factor Y subunit alpha) induces transcription of Hbb-bs [TRRUST, DoRothEA confidence D; PMID 15833715]
- Nfyb (Nuclear transcription factor Y subunit beta) induces transcription of Hbb-bs [TRRUST, DoRothEA confidence D; PMID 15833715]
- Nfyc (Nuclear transcription factor Y subunit gamma) induces transcription of Hbb-bs [TRRUST, DoRothEA confidence D; PMID 15833715]
- Rbpj (Recombining binding protein suppressor of hairless) induces transcription of Hbb-bs [TFactS; PMID 15979417]
- Stat5a (Signal transducer and activator of transcription 5A) induces transcription of Hbb-bs [SIGNOR; PMID 9168989]
- Binding partners, no direction known: Hba-a1 [BioGRID, HINT, HPRD, HuRI, IntAct, Lit-BM-17, SPIKE; PMID 6644819, 10390349, 10512707, 10698631, 10794410, 10930827, 10930828, 11316875, 11724557, 11914488, 12077435, 12122004, 12454461, 12454462, 12659864, 12773618, 1390648, 1453464, 14705937, 1512262, 15236579, 15341482, 15449937, 15495251, 1552945, 1567857, 15751957, 15835899, 15858266, 15938624, 1618774, 16403522, 16765986, 17060917, 17990881, 18630930, 1896430, 19365817, 20230836, 21123872, 21193395, 21636902, 21863786, 21917915, 2370669, 2383372, 23901897, 24149619, 24425866, 24635037, 24769418, 25061917, 25287606, 25410714, 25497229, 25974708, 26057669, 26582149, 26671256, 27083048, 27085422, 27378309, 2738915, 27529207, 28213526, 28337324, 28665412, 28858508, 28931607, 29109153, 29127281, 29246762, 29634905, 29655608, 29997244, 30289405, 30289410, 30833564, 31840728, 32071219, 32679799, 33049600, 33205981, 33219275, 33356244, 33661300, 33723266, 34907237, 35357971, 35625623, 36296435, 36522503, 36693107, 36960712, 37398436, 37406385, 4008491, 6726807, 7373648, 7723849, 7929044, 8377203, 8448109, 8639491, 8639677, 8642597, 8647854, 8980683, 9032082, 9223274, 9325099, 9441940, 9521756, 9649306, 9761903, 9830011, 9843411, 9876125, 9894000, 16169070, 32296183, 6683087, 16189514]; Hbb-bs [HINT, HPRD; PMID 10080899, 10390349, 10698631, 10794410, 10930827, 11724557, 12077435, 12659864, 12773618, 1390648, 1453464, 14705937, 1512262, 15236579, 15341482, 15449937, 15495251, 15835899, 15858266, 15938624, 16403522, 17060917, 1896430, 19365817, 21123872, 21193395, 2383372, 23901897, 24100324, 24425866, 24635037, 25287606, 25974708, 26671256, 27083048, 27378309, 27529207, 28337324, 28665412, 28858508, 28931607, 29109153, 29127281, 29246762, 29634905, 29655608, 29857171, 30289405, 30289410, 30833564, 31840728, 32071219, 32679799, 33049600, 33205981, 33219275, 33356244, 33661300, 33723266, 34907237, 35357971, 35625623, 36296435, 36522503, 36693107, 36960712, 37406385, 4008491, 6644819, 6726807, 7723849, 8114096, 8114097, 8377203, 8642597, 9223274, 9325099]; Hbq1a [HuRI, IntAct; PMID 25416956, 32296183]; Hbq1b [HuRI, IntAct; PMID 25416956, 32296183]; Hbz [HINT, HPRD, HuRI, IntAct, SPIKE; PMID 11747442, 24100324, 25502805, 11159543, 25416956, 31515488, 32296183, 16189514]